Secondary metabolism > phenolics > p-coumaroyl-CoA biosynthesis > phenylalanine ammonia lyase activity > phenylalanine ammonia lyase (PAL)
Marchantia polymorpha, MapMan bin assignment (PLAZA 5.0)

Identifier: 9.2.1.1.1
Parent bin: Secondary metabolism > phenolics > p-coumaroyl-CoA biosynthesis > phenylalanine ammonia lyase activity

Genes assigned to this bin (11):
- Mapoly0009s0173
- Mapoly0132s0049
- Mapoly0070s0061
- Mapoly0005s0086
- Mapoly0014s0211
- Mapoly0005s0089
- Mapoly0044s0114
- Mapoly0070s0068
- Mapoly0070s0066
- Mapoly0070s0071
- Mapoly0070s0065
